Fatty acid activation in Microvirga vignae BR3299
Subsystem of EMBL GEMs Microvirga vignae BR3299, a genome-scale metabolic model of Microvirga vignae BR3299. It holds 3 reactions and 4 genes.
The model file names no subsystems; reactions are grouped by the subsystem or pathway that their identifiers have in BiGG, VMH, KEGG or MetaCyc, so a group may be only a fragment of its pathway.

- ATP + CoA + Hexadecanoate (n-C16:0) -> AMP + Palmitoyl-CoA (n-C16:0CoA) + Diphosphate in the cytosol. Fatty acid  CoA ligase  hexadecanoate (EC 6.2.1.3), encoded by WP_047189882.1 or WP_047190589.1 or WP_047191178.1 or WP_047192108.1.
- ATP + CoA + Hexadecenoate (n-C16:1) -> AMP + Hexadecenoyl-CoA (n-C16:1CoA) + Diphosphate in the cytosol. Fatty acid  CoA ligase  hexadecenoate, encoded by WP_047190589.1 or WP_047191178.1.
- ATP + CoA + Octadecenoate (n-C18:1) -> AMP + Octadecenoyl-CoA (n-C18:1CoA) + Diphosphate in the cytosol. Fatty acid  CoA ligase  octadecenoate, encoded by WP_047190589.1 or WP_047191178.1.